Nucleotide excision repair - Terriglobus albidus
KEGG pathway talb03420
Organism: Terriglobus albidus (Prokaryotes > Bacteria > Acidobacteriota > Terriglobus)
Derived from the reference map by orthology, which does not show that the pathway is active here.
Class: Genetic Information Processing > Replication and repair

Nucleotide excision repair (NER) is a mechanism to recognize and repair bulky DNA damage caused by compounds, environmental carcinogens, and exposure to UV-light. In humans hereditary defects in the NER pathway are linked to at least three diseases: xeroderma pigmentosum (XP), Cockayne syndrome (CS), and trichothiodystrophy (TTD). The repair of damaged DNA involves at least 30 polypeptides within two different sub-pathways of NER known as transcription-coupled repair (TCR-NER) and global genome repair (GGR-NER). TCR refers to the expedited repair of lesions located in the actively transcribed strand of genes by RNA polymerase II (RNAP II). In GGR-NER the first step of damage recognition involves XPC-hHR23B complex together with XPE complex (in prokaryotes, uvrAB complex). The following steps of GGR-NER and TCR-NER are similar.

Genes
  mfd (FTW19_04890): transcription-repair coupling factor [K03723; EC 5.6.2.4]
  uvrA (FTW19_12505): excinuclease ABC subunit UvrA [K03701]
  uvrA (FTW19_14310): excinuclease ABC subunit A [K03701]
  uvrB (FTW19_15710): excinuclease ABC subunit UvrB [K03702]
  uvrC (FTW19_18505): excinuclease ABC subunit C [K03703]
  FTW19_06905: AAA family ATPase [K03657; EC 5.6.2.4]
  ligA (FTW19_04745): NAD-dependent DNA ligase LigA [K01972; EC 6.5.1.2]
